Pathway: Phosphonate and phosphinate metabolism - Bradyrhizobium sp. BTAi1
KEGG pathway bbt00440
Organism: Bradyrhizobium sp. BTAi1 (Prokaryotes > Bacteria > Alphaproteobacteria > Bradyrhizobium)
The steps and any description are KEGG's general ones. This genome's genes are matched to them by orthology.
Class: Metabolism > Metabolism of other amino acids

Reactions:
* Methylphosphonate => alpha-D-Ribose 1-methylphosphonate 5-triphosphate. ATP + Methylphosphonate <=> alpha-D-Ribose 1-methylphosphonate 5-triphosphate + Adenine (R10185, EC 2.7.8.37). Catalysed by alpha-D-ribose 1-methylphosphonate 5-triphosphate synthase subunit PhnL: phnL (BBta_5843); alpha-D-ribose 1-methylphosphonate 5-triphosphate synthase subunit PhnI: BBta_5846; alpha-D-ribose 1-methylphosphonate 5-triphosphate synthase subunit PhnH: BBta_5847; alpha-D-ribose 1-methylphosphonate 5-triphosphate synthase subunit PhnG: phnG (BBta_5848).
* alpha-D-Ribose 1-methylphosphonate 5-triphosphate => alpha-D-Ribose 1-methylphosphonate 5-phosphate. alpha-D-Ribose 1-methylphosphonate 5-triphosphate + H2O <=> alpha-D-Ribose 1-methylphosphonate 5-phosphate + Diphosphate (R10186, EC 3.6.1.63). Catalysed by alpha-D-ribose 1-methylphosphonate 5-triphosphate diphosphatase: phnM (BBta_5842), BBta_5860.
* alpha-D-Ribose 1-methylphosphonate 5-phosphate => Methane + alpha-D-Ribose 1,2-cyclic phosphate 5-phosphate. alpha-D-Ribose 1-methylphosphonate 5-phosphate + S-Adenosyl-L-methionine + Reduced acceptor <=> alpha-D-Ribose 1,2-cyclic phosphate 5-phosphate + Methane + L-Methionine + 5'-Deoxyadenosine + Acceptor (R10204, EC 4.7.1.1). Catalysed by alpha-D-ribose 1-methylphosphonate 5-phosphate C-P lyase: BBta_5845.
* alpha-D-Ribose 1,2-cyclic phosphate 5-phosphate => D-Ribose 1,5-bisphosphate. alpha-D-Ribose 1,2-cyclic phosphate 5-phosphate + H2O <=> D-Ribose 1,5-bisphosphate (R10205, EC 3.1.4.55). Catalysed by phosphoribosyl 1,2-cyclic phosphate phosphodiesterase: BBta_4098.
